PGSC0003DMG400008914 targets
Solanum tuberosum, PlantRegMap

Method: promoter motif matches that lie in conserved elements or pass the FunTFBS conservation filter

Targets with a functional binding site (FunTFBS) (129):
PGSC0003DMG400006210, PGSC0003DMG400021427, PGSC0003DMG400022555, PGSC0003DMG400012295, PGSC0003DMG400026035, PGSC0003DMG400004086, PGSC0003DMG400009700, PGSC0003DMG400001591, PGSC0003DMG400039447, PGSC0003DMG400003189, PGSC0003DMG400007195, PGSC0003DMG400015581, PGSC0003DMG400004744, PGSC0003DMG400004052, PGSC0003DMG400025700, PGSC0003DMG400014033, PGSC0003DMG400021286, PGSC0003DMG400005619, PGSC0003DMG400003181, PGSC0003DMG401004569, PGSC0003DMG400014907, PGSC0003DMG400019480, PGSC0003DMG402021149, PGSC0003DMG400025927, PGSC0003DMG400028323,
PGSC0003DMG400015495, PGSC0003DMG400003214, PGSC0003DMG400008569, PGSC0003DMG400015406, PGSC0003DMG400013895, PGSC0003DMG400017350, PGSC0003DMG401030580, PGSC0003DMG400029728, PGSC0003DMG400006403, PGSC0003DMG400002792, PGSC0003DMG400012991, PGSC0003DMG400007960, PGSC0003DMG400016314, PGSC0003DMG400014269, PGSC0003DMG400028594, PGSC0003DMG402004755, PGSC0003DMG400039034, PGSC0003DMG400008516, PGSC0003DMG400028746, PGSC0003DMG400005088, PGSC0003DMG400027376, PGSC0003DMG400000001, PGSC0003DMG400009698, PGSC0003DMG400019380, PGSC0003DMG400029336,
PGSC0003DMG402016214, PGSC0003DMG400031733, PGSC0003DMG400001887, PGSC0003DMG400022409, PGSC0003DMG400008733, PGSC0003DMG400046077, PGSC0003DMG400008660, PGSC0003DMG400004044, PGSC0003DMG400022359, PGSC0003DMG400009694, PGSC0003DMG400024266, PGSC0003DMG400020552, PGSC0003DMG400035313, PGSC0003DMG402020301, PGSC0003DMG400004775, PGSC0003DMG400031075, PGSC0003DMG402006167, PGSC0003DMG400000193, PGSC0003DMG400029722, PGSC0003DMG400027102, PGSC0003DMG400022116, PGSC0003DMG400006995, FLS, PGSC0003DMG400020347, PGSC0003DMG402023624,
PGSC0003DMG400032103, PGSC0003DMG400023510, PGSC0003DMG400030902, PGSC0003DMG400006129, PGSC0003DMG400006642, PGSC0003DMG400016196, PGSC0003DMG402003745, PGSC0003DMG400028347, PGSC0003DMG400029721, PGSC0003DMG400007343, PGSC0003DMG400029580, PGSC0003DMG400021105, PGSC0003DMG400014836, PGSC0003DMG400015113, PGSC0003DMG400023669, PGSC0003DMG400012215, PGSC0003DMG400008914, PGSC0003DMG400027464, PGSC0003DMG400002153, PGSC0003DMG400020614, PGSC0003DMG400042909, PGSC0003DMG400022490, CKX3, PGSC0003DMG400008506, PGSC0003DMG400010631,
PGSC0003DMG402005733, PGSC0003DMG400002843, PGSC0003DMG400011598, PGSC0003DMG400039483, PGSC0003DMG400004151, PGSC0003DMG403025788, SS16, PGSC0003DMG400041703, PGSC0003DMG400008014, PGSC0003DMG400014541, PGSC0003DMG400027249, PGSC0003DMG402011001, PGSC0003DMG400041738, PGSC0003DMG400023561, PGSC0003DMG400001760, PGSC0003DMG401006791, PGSC0003DMG400005352, PGSC0003DMG401019999, PGSC0003DMG400030091, PGSC0003DMG400010337, PGSC0003DMG400026203, PGSC0003DMG400015898, PGSC0003DMG400035556, PGSC0003DMG400025789, PGSC0003DMG400013265,
PGSC0003DMG402016888, PGSC0003DMG400037247, PGSC0003DMG400016446, PGSC0003DMG400001996

Targets with a motif in a conserved element (426):
BBR/BPC1, ndhI, PGSC0003DMG400000024, PGSC0003DMG400000040, PGSC0003DMG400000190, PGSC0003DMG400000211, PGSC0003DMG400000212, PGSC0003DMG400000414, PGSC0003DMG400000441, PGSC0003DMG400000572, PGSC0003DMG400000928, PGSC0003DMG400001118, PGSC0003DMG400001382, PGSC0003DMG400001498, PGSC0003DMG400001545, PGSC0003DMG400001593, PGSC0003DMG400001747, PGSC0003DMG400001796, PGSC0003DMG400001897, PGSC0003DMG400001909, PGSC0003DMG400002073, PGSC0003DMG400002161, PGSC0003DMG400002370, PGSC0003DMG400002423, PGSC0003DMG400002580,
PGSC0003DMG400002759, PGSC0003DMG400002779, PGSC0003DMG400002824, PGSC0003DMG400002870, PGSC0003DMG400003047, PGSC0003DMG400003126, PGSC0003DMG400003138, PGSC0003DMG400003271, PGSC0003DMG400003521, PGSC0003DMG400003534, PGSC0003DMG400003580, PGSC0003DMG400003806, PGSC0003DMG400004056, PGSC0003DMG400004077, PGSC0003DMG400004205, PGSC0003DMG400004459, PGSC0003DMG400004636, PGSC0003DMG400004657, PGSC0003DMG400004693, PGSC0003DMG400004735, PGSC0003DMG400004763, PGSC0003DMG400004918, PGSC0003DMG400004992, PGSC0003DMG400005123, PGSC0003DMG400005154,
PGSC0003DMG400005334, PGSC0003DMG400005604, PGSC0003DMG400005651, PGSC0003DMG400005750, PGSC0003DMG400005807, PGSC0003DMG400005901, PGSC0003DMG400005958, PGSC0003DMG400006006, PGSC0003DMG400006159, PGSC0003DMG400006187, PGSC0003DMG400006280, PGSC0003DMG400006311, PGSC0003DMG400006444, PGSC0003DMG400006520, PGSC0003DMG400006588, PGSC0003DMG400006623, PGSC0003DMG400006803, PGSC0003DMG400006861, PGSC0003DMG400006867, PGSC0003DMG400006986, PGSC0003DMG400006988, PGSC0003DMG400007095, PGSC0003DMG400007174, PGSC0003DMG400007365, PGSC0003DMG400007517,
PGSC0003DMG400007552, PGSC0003DMG400007809, PGSC0003DMG400007813, PGSC0003DMG400007823, PGSC0003DMG400007947, PGSC0003DMG400007964, PGSC0003DMG400008007, PGSC0003DMG400008065, PGSC0003DMG400008094, PGSC0003DMG400008152, PGSC0003DMG400008222, PGSC0003DMG400008224, PGSC0003DMG400008377, PGSC0003DMG400008437, PGSC0003DMG400008444, PGSC0003DMG400008461, PGSC0003DMG400008462, PGSC0003DMG400008468, PGSC0003DMG400008469, PGSC0003DMG400008539, PGSC0003DMG400008598, PGSC0003DMG400008824, PGSC0003DMG400008829, PGSC0003DMG400008839, PGSC0003DMG400008840,
PGSC0003DMG400008907, PGSC0003DMG400008989, PGSC0003DMG400009012, PGSC0003DMG400009026, PGSC0003DMG400009053, PGSC0003DMG400009302, PGSC0003DMG400009374, PGSC0003DMG400009384, PGSC0003DMG400009414, PGSC0003DMG400009418, PGSC0003DMG400009560, PGSC0003DMG400009563, PGSC0003DMG400009623, PGSC0003DMG400009882, PGSC0003DMG400009887, PGSC0003DMG400009918, PGSC0003DMG400009934, PGSC0003DMG400009972, PGSC0003DMG400009989, PGSC0003DMG400009995, PGSC0003DMG400010010, PGSC0003DMG400010080, PGSC0003DMG400010173, PGSC0003DMG400010198, PGSC0003DMG400010201,
PGSC0003DMG400010715, PGSC0003DMG400010746, PGSC0003DMG400011104, PGSC0003DMG400011185, PGSC0003DMG400011218, PGSC0003DMG400011243, PGSC0003DMG400011438, PGSC0003DMG400011579, PGSC0003DMG400012011, PGSC0003DMG400012012, PGSC0003DMG400012113, PGSC0003DMG400012195, PGSC0003DMG400012229, PGSC0003DMG400012257, PGSC0003DMG400012303, PGSC0003DMG400012320, PGSC0003DMG400012328, PGSC0003DMG400012340, PGSC0003DMG400012429, PGSC0003DMG400012431, PGSC0003DMG400012432, PGSC0003DMG400012603, PGSC0003DMG400012655, PGSC0003DMG400012688, PGSC0003DMG400012882,
PGSC0003DMG400012944, PGSC0003DMG400013198, PGSC0003DMG400013348, PGSC0003DMG400013354, PGSC0003DMG400013415, PGSC0003DMG400013416, PGSC0003DMG400013670, PGSC0003DMG400013752, PGSC0003DMG400014109, PGSC0003DMG400014198, PGSC0003DMG400014236, PGSC0003DMG400014250, PGSC0003DMG400014279, PGSC0003DMG400014292, PGSC0003DMG400014310, PGSC0003DMG400014447, PGSC0003DMG400014479, PGSC0003DMG400014685, PGSC0003DMG400014791, PGSC0003DMG400015059, PGSC0003DMG400015104, PGSC0003DMG400015167, PGSC0003DMG400015180, PGSC0003DMG400015372, PGSC0003DMG400015441,
PGSC0003DMG400015482, PGSC0003DMG400015547, PGSC0003DMG400015853, PGSC0003DMG400016053, PGSC0003DMG400016161, PGSC0003DMG400016227, PGSC0003DMG400016381, PGSC0003DMG400016467, PGSC0003DMG400016603, PGSC0003DMG400016767, PGSC0003DMG400016813, PGSC0003DMG400016821, PGSC0003DMG400016830, PGSC0003DMG400016833, PGSC0003DMG400016841, PGSC0003DMG400016884, PGSC0003DMG400016943, PGSC0003DMG400017027, PGSC0003DMG400017053, PGSC0003DMG400017163, PGSC0003DMG400017172, PGSC0003DMG400017284, PGSC0003DMG400017295, PGSC0003DMG400017461, PGSC0003DMG400017474,
PGSC0003DMG400017494, PGSC0003DMG400017539, PGSC0003DMG400017625, PGSC0003DMG400017655, PGSC0003DMG400017665, PGSC0003DMG400017678, PGSC0003DMG400017856, PGSC0003DMG400017976, PGSC0003DMG400017991, PGSC0003DMG400018004, PGSC0003DMG400018259, PGSC0003DMG400018468, PGSC0003DMG400018472, PGSC0003DMG400018506, PGSC0003DMG400018528, PGSC0003DMG400018537, PGSC0003DMG400018541, PGSC0003DMG400018548, PGSC0003DMG400018550, PGSC0003DMG400018626, PGSC0003DMG400018727, PGSC0003DMG400018772, PGSC0003DMG400018849, PGSC0003DMG400018922, PGSC0003DMG400019155,
PGSC0003DMG400019447, PGSC0003DMG400019489, PGSC0003DMG400019518, PGSC0003DMG400019575, PGSC0003DMG400019656, PGSC0003DMG400019716, PGSC0003DMG400019727, PGSC0003DMG400019892, PGSC0003DMG400019898, PGSC0003DMG400020114, PGSC0003DMG400020121, PGSC0003DMG400020154, PGSC0003DMG400020166, PGSC0003DMG400020387, PGSC0003DMG400020534, PGSC0003DMG400020591, PGSC0003DMG400020869, PGSC0003DMG400020996, PGSC0003DMG400021198, PGSC0003DMG400021273, PGSC0003DMG400021274, PGSC0003DMG400021294, PGSC0003DMG400021400, PGSC0003DMG400021409, PGSC0003DMG400021547,
PGSC0003DMG400021609, PGSC0003DMG400021670, PGSC0003DMG400021678, PGSC0003DMG400021877, PGSC0003DMG400022034, PGSC0003DMG400022084, PGSC0003DMG400022139, PGSC0003DMG400022154, PGSC0003DMG400022244, PGSC0003DMG400022247, PGSC0003DMG400022264, PGSC0003DMG400022271, PGSC0003DMG400022381, PGSC0003DMG400022384, PGSC0003DMG400022551, PGSC0003DMG400022653, PGSC0003DMG400022669, PGSC0003DMG400022951, PGSC0003DMG400022955, PGSC0003DMG400023050, PGSC0003DMG400023084, PGSC0003DMG400023144, PGSC0003DMG400023171, PGSC0003DMG400023483, PGSC0003DMG400023518,
PGSC0003DMG400023557, PGSC0003DMG400023675, PGSC0003DMG400023694, PGSC0003DMG400023770, PGSC0003DMG400023990, PGSC0003DMG400024465, PGSC0003DMG400024516, PGSC0003DMG400024576, PGSC0003DMG400024621, PGSC0003DMG400024658, PGSC0003DMG400024659, PGSC0003DMG400024665, PGSC0003DMG400024743, PGSC0003DMG400024772, PGSC0003DMG400024837, PGSC0003DMG400024844, PGSC0003DMG400024890, PGSC0003DMG400024937, PGSC0003DMG400024942, PGSC0003DMG400024974, PGSC0003DMG400025176, PGSC0003DMG400025272, PGSC0003DMG400025757, PGSC0003DMG400026132, PGSC0003DMG400026174,
PGSC0003DMG400026237, PGSC0003DMG400026345, PGSC0003DMG400026413, PGSC0003DMG400026420, PGSC0003DMG400026578, PGSC0003DMG400026643, PGSC0003DMG400026666, PGSC0003DMG400026801, PGSC0003DMG400027046, PGSC0003DMG400027269, PGSC0003DMG400027362, PGSC0003DMG400027446, PGSC0003DMG400027517, PGSC0003DMG400027681, PGSC0003DMG400027734, PGSC0003DMG400027752, PGSC0003DMG400027781, PGSC0003DMG400027861, PGSC0003DMG400028288, PGSC0003DMG400028327, PGSC0003DMG400028362, PGSC0003DMG400028375, PGSC0003DMG400028378, PGSC0003DMG400028381, PGSC0003DMG400028462,
PGSC0003DMG400028544, PGSC0003DMG400028582, PGSC0003DMG400028610, PGSC0003DMG400028775, PGSC0003DMG400028882, PGSC0003DMG400028887, PGSC0003DMG400028915, PGSC0003DMG400028961, PGSC0003DMG400029000, PGSC0003DMG400029146, PGSC0003DMG400029275, PGSC0003DMG400029294, PGSC0003DMG400029325, PGSC0003DMG400029356, PGSC0003DMG400029832, PGSC0003DMG400029939, PGSC0003DMG400030086, PGSC0003DMG400030406, PGSC0003DMG400030582, PGSC0003DMG400030617, PGSC0003DMG400030625, PGSC0003DMG400030629, PGSC0003DMG400030803, PGSC0003DMG400030837, PGSC0003DMG400030900,
PGSC0003DMG400030942, PGSC0003DMG400031049, PGSC0003DMG400031062, PGSC0003DMG400031168, PGSC0003DMG400031235, PGSC0003DMG400031247, PGSC0003DMG400031256, PGSC0003DMG400031761, PGSC0003DMG400031864, PGSC0003DMG400032110, PGSC0003DMG400032137, PGSC0003DMG400032149, PGSC0003DMG400032228, PGSC0003DMG400032800, PGSC0003DMG400032801, PGSC0003DMG400032817, PGSC0003DMG400033616, PGSC0003DMG400033649, PGSC0003DMG400034831, PGSC0003DMG400035714, PGSC0003DMG400036067, PGSC0003DMG400036180, PGSC0003DMG400038752, PGSC0003DMG400038978, PGSC0003DMG400039274,
PGSC0003DMG400039508, PGSC0003DMG400039622, PGSC0003DMG400040429, PGSC0003DMG400040776, PGSC0003DMG400041436, PGSC0003DMG400041998, PGSC0003DMG400043599, PGSC0003DMG400043768, PGSC0003DMG400044241, PGSC0003DMG400044967, PGSC0003DMG400046040, PGSC0003DMG400046241, PGSC0003DMG400046434, PGSC0003DMG400047089, PGSC0003DMG401000020, PGSC0003DMG401000029, PGSC0003DMG401000554, PGSC0003DMG401000938, PGSC0003DMG401002532, PGSC0003DMG401007052, PGSC0003DMG401008784, PGSC0003DMG401008965, PGSC0003DMG401013630, PGSC0003DMG401014197, PGSC0003DMG401015669,
PGSC0003DMG401017656, PGSC0003DMG401019352, PGSC0003DMG401019715, PGSC0003DMG401023504, PGSC0003DMG401024252, PGSC0003DMG401024957, PGSC0003DMG401027859, PGSC0003DMG401028242, PGSC0003DMG402001978, PGSC0003DMG402002393, PGSC0003DMG402002654, PGSC0003DMG402004568, PGSC0003DMG402005821, PGSC0003DMG402009929, PGSC0003DMG402011362, PGSC0003DMG402014680, PGSC0003DMG402017663, PGSC0003DMG402019457, PGSC0003DMG402021429, PGSC0003DMG402023000, PGSC0003DMG402023061, PGSC0003DMG402023631, PGSC0003DMG402027859, PGSC0003DMG402031089, PGSC0003DMG402031302,
rpoA
